Carbohydrate-active enzymes of one genome, by CAZy family (locus or protein name [GenBank protein]).
Glycoside Hydrolases (GH) in 5 proteins; GlycosylTransferases (GT) in 3 proteins; Carbohydrate Esterases (CE) in 1 proteins

GH15
  HWD61_01435 [QLH37470.1]
GH166
  HWD61_01830 [QLH35028.1]
GH171
  HWD61_08690 (fragment) [QLH36194.1]
GT84+GH189+GH94
  HWD61_06145 [QLH35757.1]
GT119
  HWD61_00110 [QLH34721.1]
  HWD61_13300 [QLH36986.1]
CE21
  HWD61_01825 [QLH35027.1]

The entry described above is Parachlamydiaceae bacterium isolate SSA5.